Methionine biosynthesis in Nitrosococcus halophilus Nc 4

Genome GCF_000024725.1 (Gammaproteobacteria); 7 of 10 orthologous groups present.

- ThrA, Homoserine dehydrogenase (COG0460; EC 1.1.1.3): NHAL_RS03550 (WP_013031799.1, 436 aa)
  (1) L-homoserine + NAD(+) = L-aspartate 4-semialdehyde + NADH + H(+). (2) L-homoserine + NADP(+) = L-aspartate 4-semialdehyde + NADPH + H(+)
- MetA, Homoserine O-succinyltransferase (COG1897; EC 2.3.1.46): NHAL_RS07345 (WP_013032542.1, 363 aa)
  L-homoserine + succinyl-CoA = O-succinyl-L-homoserine + CoA
- MetC, Cystathionine gamma-synthase (COG0626; EC 2.5.1.48): NHAL_RS12945 (WP_013033604.1, 398 aa), NHAL_RS15515 (WP_013034095.1, 399 aa)
  O-succinyl-L-homoserine + L-cysteine = L,L-cystathionine + succinate + H(+)
- MetE, Methionine synthase II (cobalamin-independent) (COG0620; EC 2.1.1.14): NHAL_RS06130 (WP_013032297.1, 765 aa), NHAL_RS12365 (WP_013033486.1, 355 aa)
  5-methyltetrahydropteroyltri-L-glutamate + L-homocysteine = tetrahydropteroyltri-L-glutamate + L-methionine
- MetH1, Methionine synthase I (cobalamin-dependent), methyltransferase domain (COG0646; EC 2.1.1.13): NHAL_RS12335 (WP_013033478.1, 1231 aa)
  (6S)-5-methyl-5,6,7,8-tetrahydrofolate + L-homocysteine = (6S)-5,6,7,8-tetrahydrofolate + L-methionine
- MetH2, Methionine synthase I, cobalamin-binding domain (COG1410; EC 2.1.1.13): NHAL_RS12335 (WP_013033478.1, 1231 aa)
  (6S)-5-methyl-5,6,7,8-tetrahydrofolate + L-homocysteine = (6S)-5,6,7,8-tetrahydrofolate + L-methionine
- MetK, S-adenosylmethionine synthetase (COG0192; EC 2.5.1.6): NHAL_RS02570 (WP_041355357.1, 403 aa), NHAL_RS06805 (WP_013032438.1, 395 aa)
  L-methionine + ATP + H2O = S-adenosyl-L-methionine + phosphate + diphosphate
Not found in this genome: MET2 (COG2021), MET17 (COG2873), MetK2 (COG1812)
